Methane metabolism - Sphingomonas lindongxini LY29
KEGG pathway slid00680
Organism: Sphingomonas lindongxini LY29 (Prokaryotes > Bacteria > Alphaproteobacteria > Sphingomonadales)
Derived from the reference map by orthology, which does not show that the pathway is active here.
Only part of this genome's gene assignments is listed here.
Class: Metabolism > Energy metabolism

## Reactions
* Acetate <=> Acetyl-CoA. ATP + Acetate + CoA <=> AMP + Diphosphate + Acetyl-CoA (R00235, EC 6.2.1.1). Catalysed by acetyl-CoA synthetase: acs (SH584_01940).
* 2-Phospho-D-glycerate <=> 3-Phospho-D-glycerate (R01518, EC 5.4.2.11). Catalysed by 2,3-bisphosphoglycerate-dependent phosphoglycerate mutase: gpmA (SH584_08590).
